One subsystem of EMBL GEMs Crenotalea thermophila DSM 14807, a genome-scale metabolic model of Crenotalea thermophila DSM 14807: 6 reactions and 6 genes.
The model file names no subsystems; reactions are grouped by the subsystem or pathway that their identifiers have in BiGG, VMH, KEGG or MetaCyc, so a group may be only a fragment of its pathway.

1. Glutaminase, EC 6.3.5.5
   L-Glutamine + H2O → L-Glutamate + Ammonium  (periplasm)
   Genes: WP_092459390.1

2. Glutamine synthetase, EC 6.3.1.2
   ATP + L-Glutamate + Ammonium → ADP + L-Glutamine + H+ + Phosphate  (cytosol)
   Genes: WP_092456152.1

3. Glutaminase, EC 6.3.5.5
   L-Glutamine + H2O → L-Glutamate + Ammonium  (cytosol)
   Genes: WP_092457394.1

4. Glutamate dehydrogenase  NAD, EC 1.4.1.4
   L-Glutamate + H2O + NAD+ → 2-Oxoglutarate + H+ + NADH + Ammonium  (cytosol)
   Genes: WP_092459818.1

5. Glutamate dehydrogenase (NADP), EC 1.4.1.4
   L-Glutamate + H2O + NADP+ ⇌ 2-Oxoglutarate + H+ + NADPH + Ammonium  (cytosol)
   Genes: WP_092459818.1

6. Glutamate synthase (NADPH), EC 1.4.1.13
   2-Oxoglutarate + L-Glutamine + H+ + NADPH → 2 L-Glutamate + NADP+  (cytosol)
   Genes: WP_092458701.1 and WP_092458703.1

Genes: WP_092456152.1, WP_092459818.1, WP_092457394.1, WP_092459390.1, WP_092458701.1, WP_092458703.1

Subsystem: Glutamate metabolism